Notch signaling pathway - Anopheles funestus (African malaria mosquito)
KEGG pathway afun04330
Organism: Anopheles funestus (African malaria mosquito) (Eukaryotes > Animals > Insects > Diptera)
Derived from the reference map by orthology, which does not show that the pathway is active here.
Class: Environmental Information Processing > Signal transduction

Interactions and regulation (reference wiring, genes placed by orthology)
  Key: -> activation, -| inhibition, => induced expression, =| repressed expression, --- binding, -+- dissociation, ..> indirect effect, -/- lost interaction, ... state change.
  125771984 [FNG] -> N (inhibition)
  N -> dx
  N is linked to Su(H) via Notch intracellular domain
  Su(H) --- Bx42
  Su(H) => Hey
  Delta -> N
  Ser -> N (inhibition)
  Tace -> N
  numb -| N
  the complex of aph-1 + Psn + pen-2 + Nct -> N
  nej/Gcn5/125763178 [PCAF] -> Su(H)
  dsh -| N
  the complex of HDAC1 + CtBP -| Su(H)
  the complex of HDAC1 + 125762571 [GRO]/125768079 [GRO] -| Su(H)
  the complex of HDAC1 + 125770982 [CIR] -| Su(H)
  125761588 [ATXN1] -| Su(H)

Genes
  Delta (125761860): neurogenic locus protein delta isoform X1 [K06051]
  Ser (125761255): protein serrate [K06052]
  125771984: fringe glycosyltransferase [K05948; EC 2.4.1.222]
  N (125767346): neurogenic locus Notch protein isoform X1 [K02599]
  Su(H) (125764489): recombining binding protein suppressor of hairless [K06053]
  Hey (125767815): hairy/enhancer-of-split related with YRPW motif protein [K09091]
  dsh (125761036): segment polarity protein dishevelled isoform X1 [K02353]
  numb (125766643): protein numb isoform X1 [K06057]
  dx (125772660): protein deltex [K06058; EC 2.3.2.27]
  Tace (125763313): ADAM 17-like protease [K06059; EC 3.4.24.86]
  Psn (125764704): presenilin-2 isoform X1 [K04505; EC 3.4.23.-]
  pen-2 (125765682): gamma-secretase subunit pen-2 [K06170]
  Nct (125774684): nicastrin [K06171]
  aph-1 (125763739): gamma-secretase subunit Aph-1 [K06172]
  nej (125763534): histone lysine acetyltransferase CREBBP isoform X1 [K04498; EC 2.3.1.48]
  Gcn5 (125763168): histone acetyltransferase KAT2A [K06062; EC 2.3.1.48]
  125763178: histone acetyltransferase KAT2A-like [K06062; EC 2.3.1.48]
  Bx42 (125764422): puff-specific protein Bx42 [K06063]
  CtBP (125760950): C-terminal-binding protein isoform X1 [K04496; EC 1.1.1.428]
  125762571: protein groucho-like isoform X1 [K04497]
  125768079: protein groucho-like [K04497]
  125770982: corepressor interacting with RBPJ 1 [K06066]
  HDAC1 (125771690): histone deacetylase HDAC1 [K06067; EC 3.5.1.98]
  125761588: ataxin-1-like [K23616]
